L-tyrosine biosynthesis in Nonomuraea polychroma

Class: Amino-acid biosynthesis. Proteins placed by automatic annotation (unreviewed entries).

Sub-pathway: (4-hydroxyphenyl)pyruvate from prephenate (NAD(+) route)
Step 1 of 1: prephenate dehydrogenase (EC 1.3.1.12). Genes: EDD27_2007 (A0A438M1F0)
  prephenate + NAD(+) = 3-(4-hydroxyphenyl)pyruvate + CO2 + NADH [RHEA:13869]
